UMP biosynthesis via salvage pathway in Terrapene triunguis

Class: Pyrimidine metabolism. Proteins placed by automatic annotation (unreviewed entries).

Sub-pathway: UMP from uridine
Step 1 of 1: uridine/cytidine kinase (EC 2.7.1.48). Genes: LOC113405074 (A0A674IU48)
  uridine + ATP = UMP + ADP + H(+) [RHEA:16825]
  cytidine + ATP = CMP + ADP + H(+) [RHEA:24674]
Step 1 of 1: uridine/cytidine kinase (EC 2.7.1.48). Genes: UCKL1 (A0A674HZP6), UCK1 (A0A674K469)
  cytidine + ATP = CMP + ADP + H(+) [RHEA:24674]
  uridine + ATP = UMP + ADP + H(+) [RHEA:16825]

Sub-pathway: uracil from uridine (phosphorylase route)
Step 1 of 1: uridine phosphorylase (EC 2.4.2.3); pyrimidine-nucleoside phosphorylase (EC 2.4.2.2). Genes: UPP2 (A0A674KI39)
  uridine + phosphate = alpha-D-ribose 1-phosphate + uracil [RHEA:24388]
  2'-deoxyuridine + phosphate = 2-deoxy-alpha-D-ribose 1-phosphate + uracil [RHEA:22824]
